Organism: Capsaspora owczarzaki ATCC 30864. Proteins placed by automatic annotation (unreviewed entries).

Other members. Genes: CAOG_004258 (A0A0D2UEB8)

Pathway: phospholipid metabolism (lipid metabolism) in Capsaspora owczarzaki ATCC 30864.
